MapMan bin: Photosynthesis > photophosphorylation > ATP synthase complex > assembly > assembly factor (BFA3)
Species: Selaginella moellendorffii
Database: MapMan bin assignment (PLAZA 5.0)
Identifier: 1.1.9.3.3
Parent bin: Photosynthesis > photophosphorylation > ATP synthase complex > assembly

Genes assigned to this bin (4):
- SMO290G0004
- SMO290G0013
- SMO356G0278
- SMO356G0671
